# Glutathione metabolism - Pseudomonas mucidolens
KEGG pathway pmud00480
Organism: Pseudomonas mucidolens (Prokaryotes > Bacteria > other Gammaproteobacteria > Pseudomonas)
Genes are placed on KEGG's reference pathway by orthology. The organism may not use every step.
Class: Metabolism > Metabolism of other amino acids

## Glutathione biosynthesis, glutamate => glutathione (module M00118, complete in this genome)
(1) L-Glutamate => gamma-L-Glutamyl-L-cysteine. ATP + L-Glutamate + L-Cysteine <=> ADP + Orthophosphate + gamma-L-Glutamyl-L-cysteine (R00894, EC 6.3.2.2). Catalysed by glutamate---cysteine ligase: gshA (NCTC8068_00256); glutamate---cysteine ligase / carboxylate-amine ligase: ybdK (NCTC8068_02371).
(2) gamma-L-Glutamyl-L-cysteine => Glutathione. ATP + gamma-L-Glutamyl-L-cysteine + Glycine <=> ADP + Orthophosphate + Glutathione (R00497, EC 6.3.2.3). Catalysed by glutathione synthase: gshB (NCTC8068_05051).

## Further reactions
  5-Oxoproline => L-Glutamate. ATP + 5-Oxoproline + 2 H2O <=> ADP + Orthophosphate + L-Glutamate (R00251, EC 3.5.2.9). Catalysed by 5-oxoprolinase (ATP-hydrolysing) subunit A: NCTC8068_01408, NCTC8068_03985; 5-oxoprolinase (ATP-hydrolysing) subunit B: kipI_1 (NCTC8068_01409); 5-oxoprolinase (ATP-hydrolysing) subunit C: NCTC8068_01410.
  NADPH + Glutathione disulfide => NADP+ + Glutathione. 2 Glutathione + NADP+ <=> Glutathione disulfide + NADPH + H+ (R00115, EC 1.8.1.7). Catalysed by glutathione reductase (NADPH): gor (NCTC8068_02276).
  Glutathione => Glutathione disulfide. Hydrogen peroxide + 2 Glutathione <=> Glutathione disulfide + 2 H2O (R00274, EC 1.11.1.9). Catalysed by glutathione peroxidase: bsaA_2 (NCTC8068_01843), bsaA_3 (NCTC8068_03836), bsaA_1 (NCTC8068_00945).
  Glutathione => Cys-Gly + L-Glutamate. Glutathione + H2O <=> Cys-Gly + L-Glutamate (R00494, EC 3.4.19.13). Catalysed by gamma-glutamyltranspeptidase / glutathione hydrolase: ggt (NCTC8068_02834), ggt_2 (NCTC8068_00838).
  Cys-Gly => Glycine + L-Cysteine. Cys-Gly + H2O <=> L-Cysteine + Glycine (R00899, EC 3.4.11.1, 3.4.11.2). Catalysed by leucyl aminopeptidase: pepA_2 (NCTC8068_04293); aminopeptidase N: pepN (NCTC8068_02660).
  Glutathione + L-Amino acid => (5-L-Glutamyl)-L-amino acid + Cys-Gly. Glutathione + L-Amino acid <=> Cys-Gly + (5-L-Glutamyl)-L-amino acid (R01262, EC 2.3.2.2). Catalysed by gamma-glutamyltranspeptidase / glutathione hydrolase: ggt, ggt_2.
  RX + Glutathione => R-S-Glutathione. RX + Glutathione <=> Halide + R-S-Glutathione (R03522, EC 2.5.1.18). Catalysed by glutathione S-transferase: yfcG_2 (NCTC8068_01700), yfcF (NCTC8068_02893), gstB_2 (NCTC8068_03672), gstB_3 (NCTC8068_04000), NCTC8068_05215.
  R-S-Glutathione => R-S-Cysteinylglycine + L-Glutamate. R-S-Glutathione + H2O <=> R-S-Cysteinylglycine + L-Glutamate (R03916, EC 2.3.2.2). Catalysed by gamma-glutamyltranspeptidase / glutathione hydrolase: ggt, ggt_2.
  R-S-Cysteinylglycine => S-Substituted L-cysteine + Glycine. R-S-Cysteinylglycine + H2O <=> S-Substituted L-cysteine + Glycine (R04951, EC 3.4.11.1, 3.4.11.2). Catalysed by leucyl aminopeptidase: pepA_2; aminopeptidase N: pepN.
  Glutathione <=> Cys-Gly + 5-Oxoproline (R11861, EC 4.3.2.7). Catalysed by glutathione-specific gamma-glutamylcyclotransferase: NCTC8068_05180.
  NADP+ => NADPH. Isocitrate + NADP+ <=> 2-Oxoglutarate + CO2 + NADPH + H+ (R00267, EC 1.1.1.42). Catalysed by isocitrate dehydrogenase: icd (NCTC8068_03061), icd2 (NCTC8068_03063).
  NADP+ => NADPH. 6-Phospho-D-gluconate + NADP+ <=> D-Ribulose 5-phosphate + CO2 + NADPH + H+ (R01528, EC 1.1.1.44). Catalysed by 6-phosphogluconate dehydrogenase: gnd (NCTC8068_02651).
  NADP+ => NADPH. 6-Phospho-D-gluconate + NADP+ <=> 6-Phospho-2-dehydro-D-gluconate + NADPH + H+ (R02034, EC 1.1.1.43). Catalysed by phosphogluconate 2-dehydrogenase: ghrB (NCTC8068_02629).
  NADP+ => NADPH. beta-D-Glucose 6-phosphate + NADP+ <=> D-Glucono-1,5-lactone 6-phosphate + NADPH + H+ (R02736, EC 1.1.1.363, 1.1.1.49). Catalysed by glucose-6-phosphate 1-dehydrogenase: zwf_1 (NCTC8068_02650), zwf (NCTC8068_04017).
  L-Ornithine => Putrescine. L-Ornithine <=> Putrescine + CO2 (R00670, EC 4.1.1.17). Catalysed by ornithine decarboxylase: ldc (NCTC8068_04485).

## Compounds on the reference map, across all species
NADPH; NADP+; Acetyl-CoA; L-Glutamate; Glycine; Glutathione; Ascorbate; L-Ornithine; L-Cysteine; Glutathione disulfide; Putrescine; L-Amino acid; Spermidine; gamma-L-Glutamyl-L-cysteine; Spermine; RX; Cys-Gly; Cadaverine; 5-Oxoproline; Trypanothione; R-S-Glutathione; Trypanothione disulfide; Bis-gamma-glutamylcystine; (5-L-Glutamyl)-L-amino acid; Dehydroascorbate; S-Substituted L-cysteine; S-Substituted N-acetyl-L-cysteine; R-S-Cysteinylglycine; Glutathionylspermidine; Glutathionylspermine; Bis(glutathionyl)spermine; Bis(glutathionyl)spermine disulfide; Aminopropylcadaverine; Glutathionylaminopropylcadaverine; Homotrypanothione; Homotrypanothione disulfide; Tryparedoxin; Tryparedoxin disulfide

## Modules complete in this genome
  Glutathione biosynthesis, glutamate => glutathione (M00118)

## Related pathways
  Arginine biosynthesis; Alanine, aspartate and glutamate metabolism; Cysteine and methionine metabolism; Taurine and hypotaurine metabolism; Cyanoamino acid metabolism
